# Peroxisome - Leucobacter aridicollis
KEGG pathway lari04146
Organism: Leucobacter aridicollis (Prokaryotes > Bacteria > Actinomycetota > Leucobacter)
Derived from the reference map by orthology, which does not show that the pathway is active here.
Class: Cellular Processes > Transport and catabolism

Genes:
* KI794_13380: acyl-CoA dehydrogenase family protein [K00232; EC 1.3.3.6]
* KI794_00055: AMP-binding protein [K01897; EC 6.2.1.3]
* KI794_06430: AMP-binding protein [K01897; EC 6.2.1.3]
* KI794_06755: long-chain fatty acid--CoA ligase [K01897; EC 6.2.1.3]
* KI794_10575: AMP-binding protein [K01897; EC 6.2.1.3]
* KI794_10785: AMP-binding protein [K01897; EC 6.2.1.3]
* KI794_13205: AMP-binding protein [K01897; EC 6.2.1.3]
* KI794_14395: AMP-binding protein [K01897; EC 6.2.1.3]
* nudC (KI794_10385): NAD(+) diphosphatase [K03426; EC 3.6.1.22]
* KI794_02515: FAD-binding oxidoreductase [K00803; EC 2.5.1.26]
* KI794_06570: FAD-binding oxidoreductase [K00803; EC 2.5.1.26]
* KI794_01900: NADP-dependent isocitrate dehydrogenase [K00031; EC 1.1.1.42]
* KI794_01440: hydroxymethylglutaryl-CoA lyase [K01640; EC 4.1.3.4]
* KI794_13595: catalase [K03781; EC 1.11.1.6]
* KI794_03995: superoxide dismutase [K04564; EC 1.15.1.1]
* KI794_07750: superoxide dismutase [K04564; EC 1.15.1.1]
